Organism: Plasmodium fragile. Proteins placed by automatic annotation (unreviewed entries).

Other members. Genes: AK88_03075 (A0A0D9QJZ9)

Pathway: FMN biosynthesis (cofactor biosynthesis) in Plasmodium fragile.
